Organism: Sphingobacterium wenxiniae. Proteins placed by automatic annotation (unreviewed entries).

Sub-pathway: L-leucine from 3-methyl-2-oxobutanoate
Step 2 of 4: 3-isopropylmalate dehydratase (EC 4.2.1.33). Genes: leuD (SAMN05660206_108133, A0A1I6UCQ7), leuC (SAMN05660206_108135, A0A1I6UCV4)
  (2R,3S)-3-isopropylmalate = (2S)-2-isopropylmalate [RHEA:32287]
Step 3 of 4: 3-isopropylmalate dehydrogenase (EC 1.1.1.85). Genes: leuB (SAMN05660206_108131, A0A1I6UCN4)
  (2R,3S)-3-isopropylmalate + NAD(+) = 4-methyl-2-oxopentanoate + CO2 + NADH [RHEA:32271]
Step 4 of 4: branched-chain-amino-acid transaminase (EC 2.6.1.42). Genes: SAMN05660206_10658 (A0A1I6TC10)
  L-leucine + 2-oxoglutarate = 4-methyl-2-oxopentanoate + L-glutamate [RHEA:18321]
  L-isoleucine + 2-oxoglutarate = (S)-3-methyl-2-oxopentanoate + L-glutamate [RHEA:24801]
  L-valine + 2-oxoglutarate = 3-methyl-2-oxobutanoate + L-glutamate [RHEA:24813]
Step 4 of 4: branched-chain-amino-acid transaminase (EC 2.6.1.42). Genes: ilvE (SAMN05660206_108141, A0A1I6UD83)
  L-valine + 2-oxoglutarate = 3-methyl-2-oxobutanoate + L-glutamate [RHEA:24813]
  L-isoleucine + 2-oxoglutarate = (S)-3-methyl-2-oxopentanoate + L-glutamate [RHEA:24801]
  L-leucine + 2-oxoglutarate = 4-methyl-2-oxopentanoate + L-glutamate [RHEA:18321]

Pathway: L-leucine biosynthesis (amino-acid biosynthesis) in Sphingobacterium wenxiniae.
